MapMan bin: Carbohydrate metabolism > trehalose metabolism > trehalose-6-phosphate phosphatase
Species: Lolium perenne
Database: MapMan bin assignment (PLAZA 5.0)
Identifier: 3.3.2
Parent bin: Carbohydrate metabolism > trehalose metabolism

Genes assigned to this bin (15):
V3.Lp_chr1_0G10880, V3.Lp_chr2_0G18928, V3.Lp_chr2_0G18930, V3.Lp_chr2_0G4568, V3.Lp_chr2_0G4606, V3.Lp_chr2_0G4614, V3.Lp_chr2_0G4626, V3.Lp_chr4_0G18220, V3.Lp_chr4_0G18236, V3.Lp_chr5_0G11918, V3.Lp_chr5_0G13076, V3.Lp_chr6_0G13018, V3.Lp_chr6_0G16240, V3.Lp_chr7_0.1G2212, V3.Lp_chr7_0.1G5868
